PpGpp biosynthesis in Bifidobacterium ruminantium

Class: Purine metabolism. Proteins placed by automatic annotation (unreviewed entries).

Sub-pathway: ppGpp from GTP
Step 1 of 2: GTP diphosphokinase (EC 2.7.6.5). Genes: BRUM_0185 (A0A087D4H0)
  GTP + ATP = guanosine 3'-diphosphate 5'-triphosphate + AMP [RHEA:22088]
